Ether lipid metabolism - Heterocephalus glaber (naked mole-rat)
KEGG pathway hgl00565
Organism: Heterocephalus glaber (naked mole-rat) (Eukaryotes > Animals > Mammals > Rodents)
Projected from a reference pathway through KEGG orthologs, so not all of it need apply to this organism.
Class: Metabolism > Lipid metabolism

Sulfoglycolipids biosynthesis, ceramide/1-alkyl-2-acylglycerol => sulfatide/seminolipid (module M00067, complete in this genome):
(1) N-Acylsphingosine => Galactosylceramide. UDP-alpha-D-galactose + N-Acylsphingosine <=> UDP + Galactosylceramide (R01500, EC 2.4.1.47). Catalysed by ceramide galactosyltransferase: Ugt8 (101702896).
(2) Galactosylceramide => Sulfatide. 3'-Phosphoadenylyl sulfate + Galactosylceramide <=> Adenosine 3',5'-bisphosphate + Sulfatide (R04017, EC 2.8.2.11). Catalysed by galactosylceramide sulfotransferase: Gal3st1 (101706903).
(3) New starting compound: 1-Alkyl-2-acylglycerol => Galactosyl-1-alkyl-2-acylglycerol. 1-Alkyl-2-acylglycerol + UDP-alpha-D-galactose <=> Galactosyl-1-alkyl-2-acylglycerol + UDP (R10804, EC 2.4.1.47). Catalysed by ceramide galactosyltransferase: Ugt8.
(4) Galactosyl-1-alkyl-2-acylglycerol => Seminolipid. 3'-Phosphoadenylyl sulfate + Galactosyl-1-alkyl-2-acylglycerol <=> Adenosine 3',5'-bisphosphate + Seminolipid (R10805, EC 2.8.2.11). Catalysed by galactosylceramide sulfotransferase: Gal3st1.

Further reactions:
  1-(1-Alkenyl)-sn-glycero-3-phosphocholine => sn-Glycero-3-phosphocholine. 1-(1-Alkenyl)-sn-glycero-3-phosphocholine + H2O <=> Aldehyde + sn-Glycero-3-phosphocholine (R02745, EC 3.3.2.2). Catalysed by alkenylglycerophosphocholine hydrolase: Tmem86b (101720540).
  sn-Glycero-3-phosphoethanolamine => 1-(1-Alkenyl)-sn-glycero-3-phosphoethanolamine. 1-(1-Alkenyl)-sn-glycero-3-phosphoethanolamine + H2O <=> Aldehyde + sn-Glycero-3-phosphoethanolamine (R03415, EC 3.3.2.2). Catalysed by alkenylglycerophosphocholine hydrolase: Tmem86b.
  1-(1-Alkenyl)-sn-glycero-3-phosphoethanolamine => O-1-Alk-1-enyl-2-acyl-sn-glycero-3-phosphoethanolamine. Acyl-CoA + 1-(1-Alkenyl)-sn-glycero-3-phosphoethanolamine <=> CoA + O-1-Alk-1-enyl-2-acyl-sn-glycero-3-phosphoethanolamine (R04413, EC 2.3.1.121). Catalysed by lysophospholipid acyltransferase: Lpcat4 (101703809).
  O-1-Alk-1-enyl-2-acyl-sn-glycero-3-phosphoethanolamine => 1-(1-Alkenyl)-sn-glycero-3-phosphoethanolamine. O-1-Alk-1-enyl-2-acyl-sn-glycero-3-phosphoethanolamine + H2O <=> 1-(1-Alkenyl)-sn-glycero-3-phosphoethanolamine + Carboxylate (R07379, EC 3.1.1.4). Catalysed by secretory phospholipase A2: Pla2g3 (101708051), Pla2g1b (101699902), Pla2g10 (101696546), Pla2g12b (101702299), Pla2g5 (101711308), Pla2g2e (101725417), LOC101725805 (101725805), Pla2g2f (101726523), Pla2g2c (101696389), LOC101710939 (101710939), LOC101711672 (101711672), Pla2g12a (101706727); phospholipase B1, membrane-associated: Plb1 (101699397); cytosolic phospholipase A2: Pla2g4e (101705849), Pla2g4f (101706202), Jmjd7 (101703792), Pla2g4d (101717491), Pla2g4c (101713091), Pla2g4a (101704061); calcium-independent phospholipase A2: Pla2g6 (101710669); HRAS-like suppressor 3: Pla2g16 (101712273), 101713128.
  1-(1-Alkenyl)-sn-glycero-3-phosphoethanolamine => 1-(1-Alkenyl)-sn-glycerol. 1-(1-Alkenyl)-sn-glycero-3-phosphoethanolamine + H2O <=> 1-(1-Alkenyl)-sn-glycerol + Ethanolamine phosphate (R07380, EC 3.1.4.-). Catalysed by ectonucleotide pyrophosphatase/phosphodiesterase family member 6: Enpp6 (101700078).
  1-(1-Alkenyl)-sn-glycero-3-phosphoethanolamine => 1-(1-Alkenyl)-sn-glycero-3-phosphate. 1-(1-Alkenyl)-sn-glycero-3-phosphoethanolamine + H2O <=> 1-(1-Alkenyl)-sn-glycero-3-phosphate + Ethanolamine (R07388, EC 3.1.4.39). Catalysed by ectonucleotide pyrophosphatase/phosphodiesterase family member 2: Enpp2 (101710936); lysophospholipase D: Gdpd3 (101698285), Gdpd1 (101718687).
  O-1-Alk-1-enyl-2-acyl-sn-glycero-3-phosphoethanolamine <=> 1-Alkenyl-2-acylglycerol. O-1-Alk-1-enyl-2-acyl-sn-glycero-3-phosphoethanolamine + CMP <=> 1-Alkenyl-2-acylglycerol + CDP-ethanolamine (R07384, EC 2.7.8.1). Catalysed by ethanolaminephosphotransferase: Selenoi (101696807); choline/ethanolamine phosphotransferase: Cept1 (101721378).
  O-1-Alk-1-enyl-2-acyl-sn-glycero-3-phosphoethanolamine => 2-Acyl-1-(1-alkenyl)-sn-glycero-3-phosphate. O-1-Alk-1-enyl-2-acyl-sn-glycero-3-phosphoethanolamine + H2O <=> 2-Acyl-1-(1-alkenyl)-sn-glycero-3-phosphate + Ethanolamine (R07385, EC 3.1.4.4). Catalysed by phospholipase D1/2: Pld1 (101700438), Pld2 (101713528); phospholipase D3/4: Pld4 (101698668), Pld3 (101722231).
  1-Alkyl-2-acetyl-sn-glycerol => 2-Acetyl-1-alkyl-sn-glycero-3-phosphocholine. CDP-choline + 1-Alkyl-2-acetyl-sn-glycerol <=> CMP + 2-Acetyl-1-alkyl-sn-glycero-3-phosphocholine (R04321, EC 2.7.8.2). Catalysed by diacylglycerol cholinephosphotransferase: Chpt1 (101711138); choline/ethanolamine phosphotransferase: Cept1.
  2-Acetyl-1-alkyl-sn-glycero-3-phosphocholine => 1-Organyl-2-lyso-sn-glycero-3-phosphocholine. 2-Acetyl-1-alkyl-sn-glycero-3-phosphocholine + H2O <=> 1-Organyl-2-lyso-sn-glycero-3-phosphocholine + Acetate (R04452, EC 3.1.1.47). Catalysed by platelet-activating factor acetylhydrolase: Pafah2 (101703371), Pla2g7 (101716824); platelet-activating factor acetylhydrolase IB subunit alpha: Pafah1b1 (101709906); platelet-activating factor acetylhydrolase IB subunit beta/gamma: Pafah1b3 (101713250), Pafah1b2 (101697537).
  1-Organyl-2-lyso-sn-glycero-3-phosphocholine => 2-Acetyl-1-alkyl-sn-glycero-3-phosphocholine. Acetyl-CoA + 1-Organyl-2-lyso-sn-glycero-3-phosphocholine <=> CoA + 2-Acetyl-1-alkyl-sn-glycero-3-phosphocholine (R03437, EC 2.3.1.67). Catalysed by lysophosphatidylcholine acyltransferase / lyso-PAF acetyltransferase: Lpcat1 (101709594), Lpcat2 (101696607); lysophospholipid acyltransferase: Lpcat4.
  1-Organyl-2-lyso-sn-glycero-3-phosphocholine => 1-Radyl-2-acyl-sn-glycero-3-phosphocholine. Acyl-CoA + 1-Organyl-2-lyso-sn-glycero-3-phosphocholine <=> CoA + 1-Radyl-2-acyl-sn-glycero-3-phosphocholine (R03438, EC 2.3.1.23). Catalysed by lysophosphatidylcholine acyltransferase / lyso-PAF acetyltransferase: Lpcat1, Lpcat2.
  1-Radyl-2-acyl-sn-glycero-3-phosphocholine => 1-Organyl-2-lyso-sn-glycero-3-phosphocholine. 1-Radyl-2-acyl-sn-glycero-3-phosphocholine + H2O <=> 1-Organyl-2-lyso-sn-glycero-3-phosphocholine + Carboxylate (R07387, EC 3.1.1.4). Catalysed by secretory phospholipase A2: Pla2g3, Pla2g1b, Pla2g10, Pla2g12b, Pla2g5, Pla2g2e, LOC101725805, Pla2g2f, Pla2g2c, LOC101710939, LOC101711672, Pla2g12a; phospholipase B1, membrane-associated: Plb1; cytosolic phospholipase A2: Pla2g4e, Pla2g4f, Jmjd7, Pla2g4d, Pla2g4c, Pla2g4a; calcium-independent phospholipase A2: Pla2g6; HRAS-like suppressor 3: Pla2g16, 101713128.
  2-Acyl-1-alkyl-sn-glycero-3-phosphate => 1-Alkyl-2-acylglycerol. 2-Acyl-1-alkyl-sn-glycero-3-phosphate + H2O <=> 1-Alkyl-2-acylglycerol + Orthophosphate (R04162, EC 3.1.3.4). Catalysed by phospholipid phosphatase: Plpp1 (101724889), Plpp2 (101725640), Plpp3 (101699454).
  1-Alkyl-2-acylglycerol => 1-Alkyl-2-acylglycerophosphoethanolamine. CDP-ethanolamine + 1-Alkyl-2-acylglycerol <=> CMP + 1-Alkyl-2-acylglycerophosphoethanolamine (R06364, EC 2.7.8.1). Catalysed by ethanolaminephosphotransferase: Selenoi; choline/ethanolamine phosphotransferase: Cept1.
  1-Alkyl-2-acylglycerophosphoethanolamine => O-1-Alk-1-enyl-2-acyl-sn-glycero-3-phosphoethanolamine. 1-Alkyl-2-acylglycerophosphoethanolamine + 2 Ferrocytochrome b5 + Oxygen + 2 H+ <=> O-1-Alk-1-enyl-2-acyl-sn-glycero-3-phosphoethanolamine + 2 Ferricytochrome b5 + 2 H2O (R04571, EC 1.14.19.77). Catalysed by plasmanylethanolamine desaturase: Peds1 (101698415).
  1-Alkyl-2-acylglycerol => 1-Radyl-2-acyl-sn-glycero-3-phosphocholine. 1-Alkyl-2-acylglycerol + CDP-choline <=> 1-Radyl-2-acyl-sn-glycero-3-phosphocholine + CMP (R07389, EC 2.7.8.2). Catalysed by diacylglycerol cholinephosphotransferase: Chpt1; choline/ethanolamine phosphotransferase: Cept1.
  Acylglycerone phosphate => O-Alkylglycerone phosphate. Acylglycerone phosphate + Long-chain alcohol <=> O-Alkylglycerone phosphate + Long-chain acid anion (R04311, EC 2.5.1.26). Catalysed by alkyldihydroxyacetonephosphate synthase: Agps (101699622).

Compounds on the reference map, across all species:
sn-Glycero-3-phosphocholine; Plasmenylcholine; sn-Glycero-3-phosphoethanolamine; 2-Acetyl-1-alkyl-sn-glycero-3-phosphate; 1-Alkyl-sn-glycerol; 1-Alkyl-2-acylglycerol; Acylglycerone phosphate; 1-Alkenyl-2-acylglycerol; O-Alkylglycerone phosphate; 1-Alkyl-2-acetyl-sn-glycerol; 1-Alkyl-sn-glycero-3-phosphate; 1-Organyl-2-lyso-sn-glycero-3-phosphocholine; 1-O-Alkyl-2-acetyl-3-acyl-sn-glycerol; 1-Alkyl-2-acylglycerophosphoethanolamine; 1-(1-Alkenyl)-sn-glycero-3-phosphocholine; 2-Acetyl-1-alkyl-sn-glycero-3-phosphocholine; 1-(1-Alkenyl)-sn-glycero-3-phosphoethanolamine; O-1-Alk-1-enyl-2-acyl-sn-glycero-3-phosphoethanolamine; 1-Radyl-2-acyl-sn-glycero-3-phosphocholine; 2-Acyl-1-alkyl-sn-glycero-3-phosphate; 1-(1-Alkenyl)-sn-glycerol; 1-(1-Alkenyl)-sn-glycero-3-phosphate; 2-Acyl-1-(1-alkenyl)-sn-glycero-3-phosphate; Seminolipid; Galactosyl-1-alkyl-2-acylglycerol

Modules complete in this genome:
  Sulfoglycolipids biosynthesis, ceramide/1-alkyl-2-acylglycerol => sulfatide/seminolipid (M00067)

Related pathways:
  Glycerophospholipid metabolism
